Glyoxylate cycle in Exophiala mesophila

Class: Carbohydrate metabolism. Proteins placed by automatic annotation (unreviewed entries).

Sub-pathway: (S)-malate from isocitrate
Step 2 of 2: malate synthase (EC 2.3.3.9). Genes: PV10_05337 (A0A0D1XRI3)
  glyoxylate + acetyl-CoA + H2O = (S)-malate + CoA + H(+) [RHEA:18181]
